Organism: Halobacillus halophilus DSM 2266. Proteins placed by automatic annotation (unreviewed entries).

Sub-pathway: N(2)-acetyl-L-ornithine from L-glutamate
Step 1 of 4: amino-acid N-acetyltransferase (EC 2.3.1.1); glutamate N-acetyltransferase (EC 2.3.1.35). Genes: argJ (HBHAL_4890, I0JSV5)
  L-glutamate + acetyl-CoA = N-acetyl-L-glutamate + CoA + H(+) [RHEA:24292]
  N(2)-acetyl-L-ornithine + L-glutamate = N-acetyl-L-glutamate + L-ornithine [RHEA:15349]
Step 2 of 4: acetylglutamate kinase (EC 2.7.2.8). Genes: argB (HBHAL_4889, I0JSV4)
  N-acetyl-L-glutamate + ATP = N-acetyl-L-glutamyl 5-phosphate + ADP [RHEA:14629]
Step 3 of 4: N-acetyl-gamma-glutamyl-phosphate reductase (EC 1.2.1.38). Genes: argC (HBHAL_4891, I0JSV6)
  N-acetyl-L-glutamate 5-semialdehyde + phosphate + NADP(+) = N-acetyl-L-glutamyl 5-phosphate + NADPH + H(+) [RHEA:21588]
Step 4 of 4: acetylornithine transaminase (EC 2.6.1.11). Genes: argD (HBHAL_4888, I0JSV3)
  N(2)-acetyl-L-ornithine + 2-oxoglutarate = N-acetyl-L-glutamate 5-semialdehyde + L-glutamate [RHEA:18049]

Sub-pathway: carbamoyl phosphate from bicarbonate
Step 1 of 1: carbamoyl-phosphate synthase (glutamine-hydrolyzing) (EC 6.3.5.5). Genes: carA1 (HBHAL_2898, I0JM76), carA2 (HBHAL_4887, I0JSV2)
  hydrogencarbonate + L-glutamine + 2 ATP + H2O = carbamoyl phosphate + L-glutamate + 2 ADP + phosphate + 2 H(+) [RHEA:18633]
  L-glutamine + H2O = L-glutamate + NH4(+) [RHEA:15889]
Step 1 of 1: carbamoyl-phosphate synthase (glutamine-hydrolyzing) (EC 6.3.5.5); carbamoyl-phosphate synthase (ammonia) (EC 6.3.4.16). Genes: carB1 (HBHAL_2899, I0JM77)
  hydrogencarbonate + L-glutamine + 2 ATP + H2O = carbamoyl phosphate + L-glutamate + 2 ADP + phosphate + 2 H(+) [RHEA:18633]
  hydrogencarbonate + NH4(+) + 2 ATP = carbamoyl phosphate + 2 ADP + phosphate + 2 H(+) [RHEA:18029]

Sub-pathway: L-arginine from L-ornithine and carbamoyl phosphate
Step 2 of 3: argininosuccinate synthase (EC 6.3.4.5). Genes: argG (HBHAL_2012, I0JJQ4)
  L-citrulline + L-aspartate + ATP = 2-(N(omega)-L-arginino)succinate + AMP + diphosphate + H(+) [RHEA:10932]
Step 3 of 3: argininosuccinate lyase (EC 4.3.2.1). Genes: argH (HBHAL_2013, I0JJQ5)
  2-(N(omega)-L-arginino)succinate = fumarate + L-arginine [RHEA:24020]

Not placed at a step:
Other members. Genes: argR (HBHAL_3469, I0JNU3)

Pathway: L-arginine biosynthesis (amino-acid biosynthesis) in Halobacillus halophilus DSM 2266.
